CDP-diacylglycerol biosynthesis in Regulus satrapa

Class: Phospholipid metabolism. Proteins placed by automatic annotation (unreviewed entries).

Sub-pathway: CDP-diacylglycerol from sn-glycerol 3-phosphate
Step 3 of 3: phosphatidate cytidylyltransferase (EC 2.7.7.41). Genes: Cds1 (REGSAT_R13621, A0A7K4XCS5)
  a 1,2-diacyl-sn-glycero-3-phosphate + CTP + H(+) = a CDP-1,2-diacyl-sn-glycerol + diphosphate [RHEA:16229]
  1-octadecanoyl-2-(5Z,8Z,11Z,14Z-eicosatetraenoyl)-sn-glycero-3-phosphate + CTP + H(+) = 1-octadecanoyl-2-(5Z,8Z,11Z,14Z-eicosatetraenoyl)-sn-glycero-3-cytidine-5'-diphosphate + diphosphate [RHEA:45648]
  1,2-di-(9Z,12Z-octadecadienoyl)-sn-glycero-3-phosphate + CTP + H(+) = 1,2-di-(9Z,12Z-octadecadienoyl)-sn-glycero-3-cytidine-5'-diphosphate + diphosphate [RHEA:45672]
  1,2-di-(5Z,8Z,11Z,14Z)-eicosatetraenoyl-sn-glycero-3-phosphate + CTP + H(+) = 1,2-di-(5Z,8Z,11Z,14Z-eicosatetraenoyl)-sn-glycero-3-cytidine-5'-diphosphate + diphosphate [RHEA:45656]
  1,2-di-(9Z-octadecenoyl)-sn-glycero-3-phosphate + CTP + H(+) = 1,2-di-(9Z-octadecenoyl)-sn-glycero-3-cytidine-5'-diphosphate + diphosphate [RHEA:45676]
  1-octadecanoyl-2-(9Z,12Z-octadecadienoyl)-sn-glycero-3-phosphate + CTP + H(+) = 1-octadecanoyl-2-(9Z,12Z-octadecadienoyl)-sn-glycero-3-cytidine-5'-diphosphate + diphosphate [RHEA:45660]
  1-octadecanoyl-2-(4Z,7Z,10Z,13Z,16Z,19Z-docosahexaenoyl)-sn-glycero-3-phosphate + CTP + H(+) = 1-octadecanoyl-2-(4Z,7Z,10Z,13Z,16Z,19Z-docosahexaenoyl)-sn-glycero-3-cytidine-5'-diphosphate + diphosphate [RHEA:45668]
  1-hexadecanoyl-2-(5Z,8Z,11Z,14Z-eicosatetraenoyl)-sn-glycero-3-phosphate + CTP + H(+) = 1-hexadecanoyl-2-(5Z,8Z,11Z,14Z-eicosatetraenoyl)-sn-glycero-3-cytidine-5'-diphosphate + diphosphate [RHEA:45652]
  1-octadecanoyl-2-(9Z-octadecenoyl)-sn-glycero-3-phosphate + CTP + H(+) = 1-octadecanoyl-2-(9Z-octadecenoyl)-sn-glycero-3-cytidine-5'-diphosphate + diphosphate [RHEA:45664]
Step 3 of 3: phosphatidate cytidylyltransferase (EC 2.7.7.41). Genes: Cds2 (REGSAT_R01221, A0A7K4XS56)
  a 1,2-diacyl-sn-glycero-3-phosphate + CTP + H(+) = a CDP-1,2-diacyl-sn-glycerol + diphosphate [RHEA:16229]
  1,2-di-(9Z-octadecenoyl)-sn-glycero-3-phosphate + CTP + H(+) = 1,2-di-(9Z-octadecenoyl)-sn-glycero-3-cytidine-5'-diphosphate + diphosphate [RHEA:45676]
  1-octadecanoyl-2-(9Z-octadecenoyl)-sn-glycero-3-phosphate + CTP + H(+) = 1-octadecanoyl-2-(9Z-octadecenoyl)-sn-glycero-3-cytidine-5'-diphosphate + diphosphate [RHEA:45664]
  1-octadecanoyl-2-(5Z,8Z,11Z,14Z-eicosatetraenoyl)-sn-glycero-3-phosphate + CTP + H(+) = 1-octadecanoyl-2-(5Z,8Z,11Z,14Z-eicosatetraenoyl)-sn-glycero-3-cytidine-5'-diphosphate + diphosphate [RHEA:45648]
  1-octadecanoyl-2-(4Z,7Z,10Z,13Z,16Z,19Z-docosahexaenoyl)-sn-glycero-3-phosphate + CTP + H(+) = 1-octadecanoyl-2-(4Z,7Z,10Z,13Z,16Z,19Z-docosahexaenoyl)-sn-glycero-3-cytidine-5'-diphosphate + diphosphate [RHEA:45668]
  1,2-di-(5Z,8Z,11Z,14Z)-eicosatetraenoyl-sn-glycero-3-phosphate + CTP + H(+) = 1,2-di-(5Z,8Z,11Z,14Z-eicosatetraenoyl)-sn-glycero-3-cytidine-5'-diphosphate + diphosphate [RHEA:45656]
  1,2-di-(9Z,12Z-octadecadienoyl)-sn-glycero-3-phosphate + CTP + H(+) = 1,2-di-(9Z,12Z-octadecadienoyl)-sn-glycero-3-cytidine-5'-diphosphate + diphosphate [RHEA:45672]
  1-hexadecanoyl-2-(5Z,8Z,11Z,14Z-eicosatetraenoyl)-sn-glycero-3-phosphate + CTP + H(+) = 1-hexadecanoyl-2-(5Z,8Z,11Z,14Z-eicosatetraenoyl)-sn-glycero-3-cytidine-5'-diphosphate + diphosphate [RHEA:45652]
  1-octadecanoyl-2-(9Z,12Z-octadecadienoyl)-sn-glycero-3-phosphate + CTP + H(+) = 1-octadecanoyl-2-(9Z,12Z-octadecadienoyl)-sn-glycero-3-cytidine-5'-diphosphate + diphosphate [RHEA:45660]

Not placed at a step:
Other members. Genes: Tamm41 (REGSAT_R02232, A0A7K4X7S0)
